Adenosylcobalamin biosynthesis in Duganella rivi

Class: Cofactor biosynthesis. Proteins placed by automatic annotation (unreviewed entries).

Sub-pathway: cob(II)yrinate a,c-diamide from sirohydrochlorin (anaerobic route)
Step 10 of 10: cobyrinate a,c-diamide synthase (glutamine-hydrolyzing) (EC 6.3.5.11). Genes: cbiA (GTP45_27630, A0A7X4KEL9)
  cob(II)yrinate + 2 L-glutamine + 2 ATP + 2 H2O = cob(II)yrinate a,c diamide + 2 L-glutamate + 2 ADP + 2 phosphate + 2 H(+) [RHEA:26289]

Sub-pathway: adenosylcobalamin from cob(II)yrinate a,c-diamide
Step 2 of 7: corrinoid adenosyltransferase (EC 2.5.1.17). Genes: cobO (GTP45_27625, A0A7X4KFK2)
  2 cob(II)alamin + reduced [electron-transfer flavoprotein] + 2 ATP = 2 adenosylcob(III)alamin + 2 triphosphate + oxidized [electron-transfer flavoprotein] + 3 H(+) [RHEA:28671]
  2 cob(II)yrinate a,c diamide + reduced [electron-transfer flavoprotein] + 2 ATP = 2 adenosylcob(III)yrinate a,c-diamide + 2 triphosphate + oxidized [electron-transfer flavoprotein] + 3 H(+) [RHEA:11528]
Step 5 of 7: adenosylcobinamide-phosphate guanylyltransferase (EC 2.7.7.62); adenosylcobinamide kinase (EC 2.7.1.156). Genes: cobU (GTP45_27635, A0A7X4KES0)
  adenosylcob(III)inamide phosphate + GTP + H(+) = adenosylcob(III)inamide-GDP + diphosphate [RHEA:22712]
  adenosylcob(III)inamide + ATP = adenosylcob(III)inamide phosphate + ADP + H(+) [RHEA:15769]
  adenosylcob(III)inamide + GTP = adenosylcob(III)inamide phosphate + GDP + H(+) [RHEA:15765]
Step 7 of 7: adenosylcobinamide-GDP ribazoletransferase (EC 2.7.8.26). Genes: cobS (GTP45_27600, A0A7X4GVZ2)
  alpha-ribazole 5'-phosphate + adenosylcob(III)inamide-GDP = adenosylcob(III)alamin 5'-phosphate + GMP + H(+) [RHEA:23560]
  alpha-ribazole + adenosylcob(III)inamide-GDP = adenosylcob(III)alamin + GMP + H(+) [RHEA:16049]

Not placed at a step:
Member: threonine-phosphate decarboxylase (EC 4.1.1.81). Genes: GTP45_27645 (A0A7X4GVP7)
  O-phospho-L-threonine + H(+) = (R)-1-aminopropan-2-yl phosphate + CO2 [RHEA:11492]
Other members. Genes: cobD (GTP45_01565, A0A7X4GM46), cobD (GTP45_27640, A0A7X4GVU6), cobQ (GTP45_27655, A0A7X4GXW0)
